Galactose metabolism in Helicobacter acinonychis str. Sheeba

Class: Carbohydrate metabolism. Proteins placed by automatic annotation (unreviewed entries).

Member: UDP-glucose 4-epimerase (EC 5.1.3.2). Genes: galE (Hac_0415, Q17YM6)
  UDP-alpha-D-glucose = UDP-alpha-D-galactose [RHEA:22168]
